Clusters of the STRING functional association network
Organism: Citrus x clementina

Mixed, incl. Lipase (class 3), and HAD-hyrolase-like: V4RHM1_9ROSI, V4RTG4_9ROSI, V4RUV1_9ROSI, V4RVM0_9ROSI, V4RVW6_9ROSI, V4RYQ1_9ROSI, V4S2B8_9ROSI, V4S3H6_9ROSI, V4SBR5_9ROSI, V4SDR7_9ROSI, V4SJJ7_9ROSI, V4SJS8_9ROSI, V4SK04_9ROSI, V4SP74_9ROSI, V4SPA3_9ROSI, V4SPY4_9ROSI, V4SRD1_9ROSI, V4SSF5_9ROSI, V4SVR6_9ROSI, V4SXN7_9ROSI, V4SZA8_9ROSI, V4T3H0_9ROSI, V4T3U6_9ROSI, V4T560_9ROSI, V4T5U4_9ROSI, V4T7W7_9ROSI, V4T862_9ROSI, V4T9G7_9ROSI, V4TC57_9ROSI, V4TCW3_9ROSI, V4TEF3_9ROSI, V4TH96_9ROSI, V4TSX9_9ROSI, V4TVC9_9ROSI, V4TY08_9ROSI, V4U1Q7_9ROSI, V4U422_9ROSI, V4U6W1_9ROSI, V4U8F7_9ROSI, V4UAD6_9ROSI, V4UF49_9ROSI, V4UJ37_9ROSI, V4UKJ8_9ROSI, V4UL04_9ROSI, V4UQG7_9ROSI, V4UUJ6_9ROSI, V4V4C5_9ROSI, V4VIJ5_9ROSI, V4W5C1_9ROSI, V4W8D3_9ROSI, V4W9K9_9ROSI, V4WET1_9ROSI, V4WF70_9ROSI
Mixed, incl. Lipase (class 3), and HAD-hyrolase-like: V4RHM1_9ROSI, V4RTG4_9ROSI, V4RUV1_9ROSI, V4RVM0_9ROSI, V4RYQ1_9ROSI, V4S3H6_9ROSI, V4SBR5_9ROSI, V4SJJ7_9ROSI, V4SJS8_9ROSI, V4SK04_9ROSI, V4SP74_9ROSI, V4SPY4_9ROSI, V4SRD1_9ROSI, V4SSF5_9ROSI, V4SXN7_9ROSI, V4T3U6_9ROSI, V4T560_9ROSI, V4T5U4_9ROSI, V4T7W7_9ROSI, V4T862_9ROSI, V4TCW3_9ROSI, V4TH96_9ROSI, V4U1Q7_9ROSI, V4U422_9ROSI, V4U8F7_9ROSI, V4UAD6_9ROSI, V4UF49_9ROSI, V4UJ37_9ROSI, V4UL04_9ROSI, V4UQG7_9ROSI, V4V4C5_9ROSI, V4VIJ5_9ROSI, V4W8D3_9ROSI, V4W9K9_9ROSI, V4WF70_9ROSI
Mixed, incl. Lipase (class 3), and HAD-hyrolase-like: V4RTG4_9ROSI, V4RUV1_9ROSI, V4RVM0_9ROSI, V4S3H6_9ROSI, V4SBR5_9ROSI, V4SJJ7_9ROSI, V4SJS8_9ROSI, V4SK04_9ROSI, V4SPY4_9ROSI, V4SRD1_9ROSI, V4SSF5_9ROSI, V4SXN7_9ROSI, V4T3U6_9ROSI, V4T560_9ROSI, V4T7W7_9ROSI, V4T862_9ROSI, V4TCW3_9ROSI, V4TH96_9ROSI, V4U1Q7_9ROSI, V4U8F7_9ROSI, V4UL04_9ROSI, V4UQG7_9ROSI, V4V4C5_9ROSI, V4VIJ5_9ROSI
Mixed, incl. Triacylglycerol lipase OBL1-like, and HAD-hyrolase-like: V4RTG4_9ROSI, V4S3H6_9ROSI, V4SJS8_9ROSI, V4SK04_9ROSI, V4SPY4_9ROSI, V4SSF5_9ROSI, V4SXN7_9ROSI, V4T3U6_9ROSI, V4T7W7_9ROSI, V4T862_9ROSI, V4TCW3_9ROSI, V4U1Q7_9ROSI, V4U8F7_9ROSI, V4UL04_9ROSI, V4UQG7_9ROSI
Phospholipase A1-II, and Triacylglycerol lipase OBL1-like: V4SK04_9ROSI, V4SPY4_9ROSI, V4SSF5_9ROSI, V4T7W7_9ROSI, V4UQG7_9ROSI
HAD-hyrolase-like, and 5-deoxynucleotidase activity: V4RTG4_9ROSI, V4SXN7_9ROSI, V4T3U6_9ROSI, V4T862_9ROSI, V4TCW3_9ROSI, V4U1Q7_9ROSI
Mixed, incl. Azaguanine-like transporters, and Universal stress protein A family: V4SBR5_9ROSI, V4SJJ7_9ROSI, V4T560_9ROSI, V4TH96_9ROSI, V4V4C5_9ROSI
Mixed, incl. Clathrin-coated vesicle cargo loading, and Ysc84 actin-binding domain: V4RHM1_9ROSI, V4RYQ1_9ROSI, V4SP74_9ROSI, V4T5U4_9ROSI, V4U422_9ROSI, V4UAD6_9ROSI, V4UF49_9ROSI, V4UJ37_9ROSI, V4W8D3_9ROSI, V4W9K9_9ROSI, V4WF70_9ROSI
Mixed, incl. Ysc84 actin-binding domain, and Pleckstrin homology domain: V4RHM1_9ROSI, V4T5U4_9ROSI, V4U422_9ROSI, V4UF49_9ROSI, V4UJ37_9ROSI, V4W8D3_9ROSI
Mixed, incl. Mitochondrial termination factor repeats, and Histidine phosphatase superfamily (branch 1): V4RVW6_9ROSI, V4S2B8_9ROSI, V4SDR7_9ROSI, V4SPA3_9ROSI, V4SVR6_9ROSI, V4SZA8_9ROSI, V4T3H0_9ROSI, V4T9G7_9ROSI, V4TC57_9ROSI, V4TSX9_9ROSI, V4TVC9_9ROSI, V4TY08_9ROSI, V4U6W1_9ROSI, V4UUJ6_9ROSI, V4W5C1_9ROSI, V4WET1_9ROSI
Mixed, incl. Regulation of proton transport, and Regulation of chlorophyll biosynthetic process: V4SZA8_9ROSI, V4TC57_9ROSI, V4TVC9_9ROSI, V4W5C1_9ROSI, V4WET1_9ROSI
Mixed, incl. Histidine phosphatase superfamily (branch 1), and Nicotinamide-nucleotide adenylyltransferase activity: V4RVW6_9ROSI, V4SPA3_9ROSI, V4T9G7_9ROSI, V4TSX9_9ROSI, V4U6W1_9ROSI
Mixed, incl. Various types of N-glycan biosynthesis, and Proteoglycan metabolic process: V4RIT2_9ROSI, V4RPF0_9ROSI, V4RT81_9ROSI, V4RXR7_9ROSI, V4SA11_9ROSI, V4SJC7_9ROSI, V4SK97_9ROSI, V4SKK6_9ROSI, V4SLV0_9ROSI, V4SPZ2_9ROSI, V4SS80_9ROSI, V4STI5_9ROSI, V4SUJ0_9ROSI, V4T3Q1_9ROSI, V4T3T6_9ROSI, V4TF25_9ROSI, V4TF42_9ROSI, V4TIG1_9ROSI, V4TL94_9ROSI, V4TUM6_9ROSI, V4U639_9ROSI, V4U7V3_9ROSI, V4U8F3_9ROSI, V4UBR9_9ROSI, V4UD58_9ROSI, V4UFH6_9ROSI, V4UI09_9ROSI, V4UKR3_9ROSI, V4UNA3_9ROSI, V4UX03_9ROSI, V4UX93_9ROSI, V4WB65_9ROSI, V4WGG0_9ROSI
Mixed, incl. Various types of N-glycan biosynthesis, and Lysosomal oligosaccharide catabolism: V4RPF0_9ROSI, V4RT81_9ROSI, V4RXR7_9ROSI, V4SA11_9ROSI, V4SJC7_9ROSI, V4SK97_9ROSI, V4SLV0_9ROSI, V4SPZ2_9ROSI, V4STI5_9ROSI, V4SUJ0_9ROSI, V4T3T6_9ROSI, V4TF25_9ROSI, V4TF42_9ROSI, V4TIG1_9ROSI, V4TL94_9ROSI, V4TUM6_9ROSI, V4U7V3_9ROSI, V4U8F3_9ROSI, V4UBR9_9ROSI, V4UD58_9ROSI, V4UFH6_9ROSI, V4UKR3_9ROSI, V4UNA3_9ROSI, V4UX03_9ROSI, V4UX93_9ROSI, V4WB65_9ROSI, V4WGG0_9ROSI
Various types of N-glycan biosynthesis: V4RPF0_9ROSI, V4SA11_9ROSI, V4SJC7_9ROSI, V4SPZ2_9ROSI, V4TF42_9ROSI, V4UBR9_9ROSI, V4UFH6_9ROSI, V4UKR3_9ROSI, V4UNA3_9ROSI, V4UX93_9ROSI, V4WGG0_9ROSI
Lewis blood group biosynthesis, and Glycoprotein 2-beta-D-xylosyltransferase activity: V4RPF0_9ROSI, V4SJC7_9ROSI, V4TF42_9ROSI, V4UNA3_9ROSI, V4UX93_9ROSI, V4WGG0_9ROSI
Mannosyl-oligosaccharide mannosidase activity, and N-glycan trimming and elongation in the cis-Golgi: V4SA11_9ROSI, V4SPZ2_9ROSI, V4UBR9_9ROSI, V4UFH6_9ROSI, V4UKR3_9ROSI
Mixed, incl. Glycosyltransferase family 29 (sialyltransferase), and Domain of unknown function DUF4094: V4RT81_9ROSI, V4SK97_9ROSI, V4SLV0_9ROSI, V4STI5_9ROSI, V4SUJ0_9ROSI, V4T3T6_9ROSI, V4TF25_9ROSI, V4TL94_9ROSI, V4U8F3_9ROSI, V4UX03_9ROSI, V4WB65_9ROSI
Mixed, incl. Galactoside-binding lectin, and Domain of unknown function DUF4094: V4RT81_9ROSI, V4STI5_9ROSI, V4SUJ0_9ROSI, V4TL94_9ROSI, V4U8F3_9ROSI
Mixed, incl. Arabinosyltransferase activity, and Alpha 1,4-glycosyltransferase domain: V4RIT2_9ROSI, V4SKK6_9ROSI, V4SS80_9ROSI, V4T3Q1_9ROSI, V4U639_9ROSI, V4UI09_9ROSI
Exostosin-like, and O-acetyltransferase activity: V4RJ11_9ROSI, V4S7X8_9ROSI, V4SMC2_9ROSI, V4SQS9_9ROSI, V4SR00_9ROSI, V4SYD3_9ROSI, V4T9A6_9ROSI, V4TFV7_9ROSI, V4TJD5_9ROSI, V4TK38_9ROSI, V4TQ93_9ROSI, V4TV98_9ROSI, V4U0H2_9ROSI, V4U276_9ROSI, V4U3H2_9ROSI, V4U579_9ROSI, V4UAV0_9ROSI, V4UBE2_9ROSI, V4UEJ2_9ROSI, V4UHG3_9ROSI, V4W4W1_9ROSI, V4W5D5_9ROSI, V4W708_9ROSI, V4W906_9ROSI, V4WB95_9ROSI, V4WBZ0_9ROSI
Exostosin family, and O-acetyltransferase activity: V4S7X8_9ROSI, V4SQS9_9ROSI, V4SYD3_9ROSI, V4TJD5_9ROSI, V4TK38_9ROSI, V4TQ93_9ROSI, V4TV98_9ROSI, V4U276_9ROSI, V4UAV0_9ROSI, V4W4W1_9ROSI, V4W5D5_9ROSI, V4W906_9ROSI, V4WBZ0_9ROSI
Mixed, incl. Galactoside-binding lectin, and Domain of unknown function DUF4094: V4S7X8_9ROSI, V4SQS9_9ROSI, V4SYD3_9ROSI, V4TK38_9ROSI, V4U276_9ROSI
Exostosin-like: V4RJ11_9ROSI, V4SMC2_9ROSI, V4SR00_9ROSI, V4T9A6_9ROSI, V4TFV7_9ROSI, V4U0H2_9ROSI, V4UBE2_9ROSI, V4UEJ2_9ROSI, V4UHG3_9ROSI, V4W708_9ROSI, V4WB95_9ROSI
Glycosyl transferase 64 domain, and Glucuronoxylan metabolic process: V4RJ11_9ROSI, V4SMC2_9ROSI, V4SR00_9ROSI, V4T9A6_9ROSI, V4TFV7_9ROSI, V4W708_9ROSI
Mixed, incl. Beta-L-arabinofuranosidase, GH127, and HS-GAG degradation: V4RNM0_9ROSI, V4RRE8_9ROSI, V4RT00_9ROSI, V4S6V8_9ROSI, V4S7X7_9ROSI, V4S805_9ROSI, V4SBE9_9ROSI, V4SFF8_9ROSI, V4SKW6_9ROSI, V4SMZ1_9ROSI, V4SNN6_9ROSI, V4SWE5_9ROSI, V4SX02_9ROSI, V4SYH3_9ROSI, V4T1T6_9ROSI, V4T4N4_9ROSI, V4T5C3_9ROSI, V4TAQ7_9ROSI, V4TDT8_9ROSI, V4TFZ7_9ROSI, V4TG06_9ROSI, V4TKG7_9ROSI, V4TNP9_9ROSI, V4TP70_9ROSI, V4TQR0_9ROSI, V4TVX0_9ROSI, V4U1Y2_9ROSI, V4U2L2_9ROSI, V4U5C8_9ROSI, V4U6Z1_9ROSI, V4UAN4_9ROSI, V4UGE5_9ROSI, V4V3C9_9ROSI, V4V3D4_9ROSI, V4VKQ9_9ROSI, V4W0E0_9ROSI, V4W0T8_9ROSI
Mixed, incl. Beta-L-arabinofuranosidase, GH127, and Fucosidase activity: V4RNM0_9ROSI, V4RT00_9ROSI, V4S6V8_9ROSI, V4S7X7_9ROSI, V4S805_9ROSI, V4SBE9_9ROSI, V4SKW6_9ROSI, V4SMZ1_9ROSI, V4SNN6_9ROSI, V4SWE5_9ROSI, V4T1T6_9ROSI, V4T5C3_9ROSI, V4TDT8_9ROSI, V4TFZ7_9ROSI, V4TG06_9ROSI, V4TKG7_9ROSI, V4TNP9_9ROSI, V4TP70_9ROSI, V4TVX0_9ROSI, V4U1Y2_9ROSI, V4U2L2_9ROSI, V4U5C8_9ROSI, V4U6Z1_9ROSI, V4UAN4_9ROSI, V4UGE5_9ROSI, V4VKQ9_9ROSI, V4W0E0_9ROSI, V4W0T8_9ROSI
Mixed, incl. Alpha-L-arabinofuranosidase B, arabinose-binding domain superfamily, and Fucosidase activity: V4RT00_9ROSI, V4S6V8_9ROSI, V4S7X7_9ROSI, V4S805_9ROSI, V4SBE9_9ROSI, V4SMZ1_9ROSI, V4SNN6_9ROSI, V4SWE5_9ROSI, V4TDT8_9ROSI, V4TFZ7_9ROSI, V4TG06_9ROSI, V4TKG7_9ROSI, V4TNP9_9ROSI, V4U6Z1_9ROSI, V4UAN4_9ROSI, V4W0E0_9ROSI, V4W0T8_9ROSI
Alpha galactosidase A, and Fucosidase activity: V4S6V8_9ROSI, V4S7X7_9ROSI, V4SBE9_9ROSI, V4SMZ1_9ROSI, V4SNN6_9ROSI, V4SWE5_9ROSI, V4TDT8_9ROSI, V4TNP9_9ROSI, V4U6Z1_9ROSI, V4W0T8_9ROSI
Fucosidase activity, and Alpha galactosidase A: V4S6V8_9ROSI, V4SBE9_9ROSI, V4SMZ1_9ROSI, V4SWE5_9ROSI, V4U6Z1_9ROSI
Glycosyl hydrolases family 35, and Glycoside hydrolase family 9, His active site: V4SKW6_9ROSI, V4T1T6_9ROSI, V4T5C3_9ROSI, V4U1Y2_9ROSI, V4UGE5_9ROSI
Heparan-alpha-glucosaminide N-acetyltransferase, catalytic domain, and Alpha-N-acetylglucosaminidase: V4RRE8_9ROSI, V4SX02_9ROSI, V4SYH3_9ROSI, V4TAQ7_9ROSI, V4TQR0_9ROSI
Mixed, incl. Aminoglycan metabolic process, and Glycosphingolipid biosynthesis - lacto and neolacto series: V4RNM4_9ROSI, V4RY30_9ROSI, V4S4Q4_9ROSI, V4S577_9ROSI, V4S5R6_9ROSI, V4S7U0_9ROSI, V4S9C3_9ROSI, V4SA61_9ROSI, V4SAS7_9ROSI, V4SAT9_9ROSI, V4SEM0_9ROSI, V4SG02_9ROSI, V4SG16_9ROSI, V4SL57_9ROSI, V4SLQ4_9ROSI, V4SNG9_9ROSI, V4SPC9_9ROSI, V4SPD4_9ROSI, V4STK6_9ROSI, V4SU90_9ROSI, V4SWT5_9ROSI, V4SX50_9ROSI, V4T728_9ROSI, V4T8E7_9ROSI, V4THS3_9ROSI, V4TMN4_9ROSI, V4TPJ9_9ROSI, V4TQT4_9ROSI, V4TRL6_9ROSI, V4TUH8_9ROSI, V4TWE7_9ROSI, V4TWG6_9ROSI, V4TWH1_9ROSI, V4TXA0_9ROSI, V4TZR6_9ROSI, V4U190_9ROSI, V4U760_9ROSI, V4U8Z2_9ROSI, V4U971_9ROSI, V4UBX5_9ROSI, V4UD77_9ROSI, V4UGU0_9ROSI, V4UGU9_9ROSI, V4UJP9_9ROSI, V4USL5_9ROSI, V4UVL1_9ROSI, V4UVZ2_9ROSI, V4V0U3_9ROSI, V4V6E2_9ROSI, V4VQY1_9ROSI, V4VSJ8_9ROSI, V4VSK1_9ROSI, V4WAQ8_9ROSI, V4WJF5_9ROSI
Mixed, incl. Aminoglycan metabolic process, and Glycosphingolipid biosynthesis - lacto and neolacto series: V4RNM4_9ROSI, V4RY30_9ROSI, V4S4Q4_9ROSI, V4S577_9ROSI, V4S5R6_9ROSI, V4S7U0_9ROSI, V4SA61_9ROSI, V4SAS7_9ROSI, V4SAT9_9ROSI, V4SG02_9ROSI, V4SG16_9ROSI, V4SL57_9ROSI, V4SLQ4_9ROSI, V4SNG9_9ROSI, V4SPC9_9ROSI, V4SPD4_9ROSI, V4SU90_9ROSI, V4SWT5_9ROSI, V4SX50_9ROSI, V4T728_9ROSI, V4T8E7_9ROSI, V4THS3_9ROSI, V4TPJ9_9ROSI, V4TQT4_9ROSI, V4TRL6_9ROSI, V4TUH8_9ROSI, V4TWE7_9ROSI, V4TWG6_9ROSI, V4TWH1_9ROSI, V4TZR6_9ROSI, V4U760_9ROSI, V4U8Z2_9ROSI, V4U971_9ROSI, V4UBX5_9ROSI, V4UD77_9ROSI, V4UGU0_9ROSI, V4UGU9_9ROSI, V4UJP9_9ROSI, V4USL5_9ROSI, V4UVL1_9ROSI, V4UVZ2_9ROSI, V4V0U3_9ROSI, V4VQY1_9ROSI, V4VSJ8_9ROSI, V4VSK1_9ROSI, V4WAQ8_9ROSI, V4WJF5_9ROSI
Aminoglycan metabolic process, and Glycosphingolipid biosynthesis - lacto and neolacto series: V4RNM4_9ROSI, V4RY30_9ROSI, V4S4Q4_9ROSI, V4S577_9ROSI, V4S5R6_9ROSI, V4S7U0_9ROSI, V4SA61_9ROSI, V4SAS7_9ROSI, V4SAT9_9ROSI, V4SG02_9ROSI, V4SG16_9ROSI, V4SLQ4_9ROSI, V4SNG9_9ROSI, V4SPC9_9ROSI, V4SPD4_9ROSI, V4SU90_9ROSI, V4T728_9ROSI, V4T8E7_9ROSI, V4TQT4_9ROSI, V4TRL6_9ROSI, V4TWE7_9ROSI, V4TWG6_9ROSI, V4TWH1_9ROSI, V4TZR6_9ROSI, V4U760_9ROSI, V4U8Z2_9ROSI, V4U971_9ROSI, V4UBX5_9ROSI, V4UD77_9ROSI, V4UGU0_9ROSI, V4UGU9_9ROSI, V4USL5_9ROSI, V4UVZ2_9ROSI, V4VQY1_9ROSI, V4VSJ8_9ROSI, V4VSK1_9ROSI, V4WJF5_9ROSI
Glycosphingolipid biosynthesis - globo and isoglobo series, and Chitinase activity: V4S4Q4_9ROSI, V4S577_9ROSI, V4S5R6_9ROSI, V4S7U0_9ROSI, V4SLQ4_9ROSI, V4SNG9_9ROSI, V4SPC9_9ROSI, V4SPD4_9ROSI, V4SU90_9ROSI, V4T728_9ROSI, V4T8E7_9ROSI, V4TQT4_9ROSI, V4TRL6_9ROSI, V4TWH1_9ROSI, V4TZR6_9ROSI, V4U760_9ROSI, V4U971_9ROSI, V4UBX5_9ROSI, V4UGU0_9ROSI, V4USL5_9ROSI, V4UVZ2_9ROSI, V4VQY1_9ROSI, V4VSJ8_9ROSI, V4VSK1_9ROSI, V4WJF5_9ROSI
Glycosphingolipid biosynthesis - globo and isoglobo series, and Chitinase activity: V4S4Q4_9ROSI, V4S577_9ROSI, V4S5R6_9ROSI, V4S7U0_9ROSI, V4SLQ4_9ROSI, V4SNG9_9ROSI, V4SPC9_9ROSI, V4SPD4_9ROSI, V4SU90_9ROSI, V4TQT4_9ROSI, V4TZR6_9ROSI, V4U760_9ROSI, V4U971_9ROSI, V4UBX5_9ROSI, V4UGU0_9ROSI, V4USL5_9ROSI, V4UVZ2_9ROSI, V4VQY1_9ROSI, V4VSJ8_9ROSI, V4WJF5_9ROSI
Glycosphingolipid biosynthesis - globo and isoglobo series, and Glycosyl hydrolases family 18 (GH18) active site: V4S4Q4_9ROSI, V4S7U0_9ROSI, V4SLQ4_9ROSI, V4SNG9_9ROSI, V4SPC9_9ROSI, V4SPD4_9ROSI, V4TQT4_9ROSI, V4TZR6_9ROSI, V4U760_9ROSI, V4U971_9ROSI, V4UBX5_9ROSI, V4UVZ2_9ROSI, V4VQY1_9ROSI, V4VSJ8_9ROSI, V4WJF5_9ROSI
Beta-hexosaminidase, and Glycosyl hydrolases family 18 (GH18) active site: V4S4Q4_9ROSI, V4S7U0_9ROSI, V4TQT4_9ROSI, V4TZR6_9ROSI, V4U760_9ROSI, V4UBX5_9ROSI, V4UVZ2_9ROSI, V4VQY1_9ROSI, V4VSJ8_9ROSI, V4WJF5_9ROSI
Beta-hexosaminidase, and Chitinase Cts1-like: V4S7U0_9ROSI, V4TQT4_9ROSI, V4TZR6_9ROSI, V4UVZ2_9ROSI, V4VSJ8_9ROSI
